AGORA2 Fusobacterium periodonticum ATCC 33693: Terpenoid backbone biosynthesis
Organism: Fusobacterium periodonticum ATCC 33693
15 reactions and 11 genes.

- Glyceraldehyde 3-phosphate + H+ + Pyruvate -> CO2 + 1-deoxy-D-xylulose 5-phosphate in the cytosol. 1-deoxy-D-xylulose 5-phosphate synthase (EC 4.1.3.37), encoded by 546275.3.121.peg or 546275.3.2222.peg.
- 1-deoxy-D-xylulose 5-phosphate + H+ + NADPH <-> 2-C-methyl-D-erythritol 4-phosphate + NADP+ in the cytosol. 1-deoxy-D-xylulose reductoisomerase, reversible (EC 1.1.1.267), encoded by dxr [FUSPEROL_RS11680] or dxr [WP_039984975.1].
- 2-C-methyl-D-erythritol 4-phosphate + CTP + H+ -> 4-(cytidine 5-diphospho)-2-C-methyl-D-erythritol + Diphosphate in the cytosol. 2-C-methyl-D-erythritol 4-phosphate cytidylyltransferase (EC 2.7.7.60), encoded by ispD [WP_005973517.1] or ispD [FUSPEROL_RS07305].
- 4-(cytidine 5-diphospho)-2-C-methyl-D-erythritol + ATP -> 2-phospho-4-(cytidine 5-diphospho)-2-C-methyl-D-erythritol + ADP + H+ in the cytosol. 4-(cytidine 5-diphospho)-2-C-methyl-D-erythritol kinase (EC 2.7.1.148), encoded by ispE [FUSPEROL_RS05130].
- 2-phospho-4-(cytidine 5-diphospho)-2-C-methyl-D-erythritol -> 2-C-methyl-D-erythritol 2,4-cyclodiphosphate + CMP in the cytosol. 2-C-methyl-D-erythritol 2,4-cyclodiphosphate synthase (EC 4.6.1.12), encoded by ispF [WP_005973782.1] or ispF [FUSPEROL_RS07910].
- 2-C-methyl-D-erythritol 2,4-cyclodiphosphate + NADH -> 1-hydroxy-2-methyl-2-(E)-butenyl 4-diphosphate + H2O + NAD+ in the cytosol. 2C-methyl-D-erythritol 2,4 cyclodiphosphate dehydratase (EC 1.17.7.1), encoded by ispG [FUSPEROL_RS05835].
- 1-hydroxy-2-methyl-2-(E)-butenyl 4-diphosphate + H+ + NADH -> Dimethylallyl diphosphate + H2O + NAD+ in the cytosol. 1-hydroxy-2-methyl-2-(E)-butenyl 4-diphosphate reductase (dmpp) (EC 1.17.1.2), encoded by FUSPEROL_RS05095 [WP_005972581.1] or FUSPEROL_RS05095.
- 1-hydroxy-2-methyl-2-(E)-butenyl 4-diphosphate + H+ + NADPH <-> Dimethylallyl diphosphate + H2O + NADP+ in the cytosol. 4-hydroxy-3-methylbut-2-enyl diphosphate reductase (NADP), reversible (EC 1.17.1.2), encoded by FUSPEROL_RS05095 [WP_005972581.1] or FUSPEROL_RS05095.
- Dimethylallyl diphosphate + Leachianone G <-> Diphosphate + Sophoraflavanone G in the cytosol. dimethylallyl-diphosphate:leachianone-G 2-dimethylallyltransferase, encoded by miaA [FUSPEROL_RS03105] or WP_039984186.1.
- 1-hydroxy-2-methyl-2-(E)-butenyl 4-diphosphate + H+ + NADH -> H2O + Isopentenyl diphosphate + NAD+ in the cytosol. 1-hydroxy-2-methyl-2-(E)-butenyl 4-diphosphate reductase (ipdp) (EC 1.17.1.2), encoded by FUSPEROL_RS05095 [WP_005972581.1] or FUSPEROL_RS05095.
- 2-trans,6-trans,10-trans-geranylgeranyl diphosphate(3-) + Isopentenyl diphosphate -> all-trans-Pentaprenyl diphosphate + Diphosphate in the cytosol. geranylgeranyltranstransferase (EC 2.5.1.81), encoded by FUSPEROL_RS03870.
- Isopentenyl diphosphate + all-trans-Pentaprenyl diphosphate -> all-trans-Hexaprenyl diphosphate + Diphosphate in the cytosol. trans-pentaprenyltranstransferase (EC 2.5.1.90), encoded by FUSPEROL_RS03870.
- all-trans-Hexaprenyl diphosphate + Isopentenyl diphosphate -> all-trans-Heptaprenyl diphosphate + Diphosphate in the cytosol. trans-hexaprenyltranstransferase (EC 2.5.1.30), encoded by unknown gene and FUSPEROL_RS03870.
- all-trans-Heptaprenyl diphosphate + Isopentenyl diphosphate -> all-trans-Octaprenyl diphosphate + Diphosphate in the cytosol. all-trans-Heptaprenyltransferase (EC 2.5.1.90), no gene assigned.
- 1-hydroxy-2-methyl-2-(E)-butenyl 4-diphosphate + H+ + NADPH -> H2O + Isopentenyl diphosphate + NADP+ in the cytosol. isopentenyl-diphosphateNAD(P)+ oxidoreductase (EC 1.17.1.2), encoded by FUSPEROL_RS05095 or FUSPEROL_RS05095 [WP_005972581.1].